1-deoxy-D-xylulose 5-phosphate biosynthesis in Chlorella variabilis

Class: Metabolic intermediate biosynthesis. Proteins placed by automatic annotation (unreviewed entries).

Other members. Genes: DXS (CHLNCDRAFT_59788, E1ZQR7)
